A KEGG organism pathway
Organism: Phaenicophaeus curvirostris (chestnut-breasted malkoha) (Eukaryotes > Animals > Birds > other Neoaves)
Projected from a reference pathway through KEGG orthologs, so not all of it need apply to this organism.
Only part of this genome's gene assignments is listed here.

## Reaction sequence 1 (genes listed for only part of it)
1) UDP-N-acetyl-alpha-D-glucosamine => N-Acetyl-D-mannosamine. UDP-N-acetyl-alpha-D-glucosamine + H2O <=> N-Acetyl-D-mannosamine + UDP (R00414, EC 3.2.1.183). Catalysed by bifunctional UDP-N-acetylglucosamine 2-epimerase / N-acetylmannosamine kinase: GNE (138733077).
2) N-Acetyl-D-mannosamine => N-Acetyl-D-mannosamine 6-phosphate. ATP + N-Acetyl-D-mannosamine <=> ADP + N-Acetyl-D-mannosamine 6-phosphate (R02705, EC 2.7.1.60). Catalysed by bifunctional UDP-N-acetylglucosamine 2-epimerase / N-acetylmannosamine kinase: GNE.
3) N-Acetyl-D-mannosamine 6-phosphate <=> N-Acetylneuraminate 9-phosphate. N-Acetylneuraminate 9-phosphate + Orthophosphate <=> N-Acetyl-D-mannosamine 6-phosphate + Phosphoenolpyruvate + H2O (R04435, EC 2.5.1.56, 2.5.1.57). Catalysed by sialic acid synthase: NANS (138733083).
4) N-Acetylneuraminate 9-phosphate => N-Acetylneuraminate. N-Acetylneuraminate 9-phosphate + H2O <=> N-Acetylneuraminate + Orthophosphate (R01805, EC 3.1.3.29). Catalysed by N-acylneuraminate-9-phosphatase: NANP (138718175).
5) N-Acetylneuraminate <=> CMP-N-acetylneuraminate. CTP + N-Acetylneuraminate <=> Diphosphate + CMP-N-acetylneuraminate (R01117, EC 2.7.7.43). Catalysed by N-acylneuraminate/3-deoxy-D-glycero-D-galacto-nononate cytidylyltransferase: CMAS (138723522).
6) CMP-N-acetylneuraminate => CMP-N-glycoloylneuraminate. Reaction R01115.

## Reaction sequence 2
1) GDP-mannose => GDP-4-dehydro-6-deoxy-D-mannose. GDP-mannose <=> GDP-4-dehydro-6-deoxy-D-mannose + H2O (R00888, EC 4.2.1.47). Catalysed by GDPmannose 4,6-dehydratase: GMDS (138718904).
2) GDP-4-dehydro-6-deoxy-D-mannose => GDP-L-fucose. GDP-L-fucose + NADP+ <=> GDP-4-dehydro-6-deoxy-D-mannose + NADPH + H+ (R05692, EC 1.1.1.271). Catalysed by GDP-L-fucose synthase: GFUS (138718651).

## Further reactions
UDP-glucose => UDP-glucuronate. UDP-glucose + H2O + 2 NAD+ <=> UDP-glucuronate + 2 NADH + 2 H+ (R00286, EC 1.1.1.22). Catalysed by UDPglucose 6-dehydrogenase: UGDH (138720215).
dTDP-glucose => dTDP-4-oxo-6-deoxy-D-glucose. dTDP-glucose <=> dTDP-4-oxo-6-deoxy-D-glucose + H2O (R06513, EC 4.2.1.46). Catalysed by dTDP-glucose 4,6-dehydratase: TGDS (138732461).
D-Mannose 6-phosphate => 3-Deoxy-D-glycero-D-galacto-non-2-ulopyranosonate 9-phosphate. Phosphoenolpyruvate + D-Mannose 6-phosphate + H2O <=> 3-Deoxy-D-glycero-D-galacto-non-2-ulopyranosonate 9-phosphate + Orthophosphate (R11439, EC 2.5.1.132). Catalysed by sialic acid synthase: NANS.
3-Deoxy-D-glycero-D-galacto-non-2-ulopyranosonate => CMP-3-deoxy-D-glycero-D-galacto-non-2-ulopyranosonate. CTP + 3-Deoxy-D-glycero-D-galacto-non-2-ulopyranosonate <=> Diphosphate + CMP-3-deoxy-D-glycero-D-galacto-non-2-ulopyranosonate (R11441, EC 2.7.7.92). Catalysed by N-acylneuraminate/3-deoxy-D-glycero-D-galacto-nononate cytidylyltransferase: CMAS.
N-Glycoloyl-neuraminate <=> CMP-N-glycoloylneuraminate. CTP + N-Glycoloyl-neuraminate <=> Diphosphate + CMP-N-glycoloylneuraminate (R04215, EC 2.7.7.43). Catalysed by N-acylneuraminate/3-deoxy-D-glycero-D-galacto-nononate cytidylyltransferase: CMAS.
Ferricytochrome b5 => Ferrocytochrome b5. NADH + 2 Ferricytochrome b5 <=> NAD+ + 2 Ferrocytochrome b5 + H+ (R00100, EC 1.6.2.2). Catalysed by cytochrome-b5 reductase: CYB5R4 (138717645), CYB5R2 (138720773), CYB5R3 (138723678), CYB5R5 (138723789).
N-Acetylneuraminate => N-Acetyl-D-mannosamine. N-Acetylneuraminate <=> N-Acetyl-D-mannosamine + Pyruvate (R01811, EC 4.1.3.3). Catalysed by N-acetylneuraminate lyase: NPL (138723497).
N-Acetyl-alpha-D-glucosamine 1-phosphate => UDP-N-acetyl-alpha-D-glucosamine. UTP + N-Acetyl-alpha-D-glucosamine 1-phosphate <=> Diphosphate + UDP-N-acetyl-alpha-D-glucosamine (R00416, EC 2.7.7.23). Catalysed by UDP-N-acetylglucosamine/UDP-N-acetylgalactosamine diphosphorylase: UAP1L1 (138729132).

This pathway is O-Antigen nucleotide sugar biosynthesis - Phaenicophaeus curvirostris (chestnut-breasted malkoha).
KEGG pathway pcur00541
Class: Metabolism > Glycan biosynthesis and metabolism

## Modules complete in this genome
CMP-Neu5Ac/Neu5Gc biosynthesis, animals, UDP-GlcNAc => CMP-Neu5Ac => CMP-Neu5Gc (M00955)
GDP-L-Fuc biosynthesis, GDP-Man => GDP-L-Fuc (M01016)
